One subsystem of KBase model GCF_000223905.1, a genome-scale metabolic model of Haloarcula hispanica ATCC 33960: 7 reactions and 10 genes.
The model file names no subsystems; reactions are grouped by the subsystem or pathway that their identifiers have in BiGG, VMH, KEGG or MetaCyc, so a group may be only a fragment of its pathway.

reaction | equation | compartment | EC | gene rule | PMID
phosphate:oxaloacetate carboxy-lyase (adding phosphate;phosphoenolpyruvate-forming) | Phosphate + Oxaloacetate + H+ <=> H2O + CO2 + Phosphoenolpyruvate | cytosol | 4.1.1.31 | ppc | -
(S)-lactaldehyde:NAD+ oxidoreductase | H2O + NAD + L-Lactaldehyde <=> NADH + 2 H+ + L-Lactate | cytosol | 1.2.1.-, 1.2.1.21, 1.2.1.22 | HAH_RS14120 | -
Acetyl phosphate phosphohydrolase | H2O + Acetylphosphate => Phosphate + Acetate + H+ | cytosol | 3.6.1.7 | HAH_RS08590 | -
(S)-Malate:NADP+ oxidoreductase(oxaloacetate-decarboxylating) | NADP + L-Malate => NADPH + CO2 + Pyruvate | cytosol | 1.1.1.40 | HAH_RS11090 | -
ATP:pyruvate,water phosphotransferase | H2O + ATP + Pyruvate => Phosphate + AMP + Phosphoenolpyruvate + 3 H+ | cytosol | 2.7.9.2 | ppsA | -
(R)-S-Lactoylglutathione hydrolase | H2O + (R)-S-Lactoylglutathione => GSH + H+ + D-Lactate | cytosol | 3.1.2.6 | HAH_RS00395 and HAH_RS11335 and HAH_RS08370 | -
(R)-S-Lactoylglutathione methylglyoxal-lyase (isomerizing) | (R)-S-Lactoylglutathione <=> GSH + 2-Oxopropanal | cytosol | 4.4.1.5 | HAH_RS12025 and HAH_RS09655 | -

Genes: ppsA, ppc, HAH_RS14120, HAH_RS08590, HAH_RS11090, HAH_RS00395, HAH_RS11335, HAH_RS08370, HAH_RS12025, HAH_RS09655

Subsystem: Pyruvate metabolism